# Biotin metabolism - Malaciobacter marinus
KEGG pathway amar00780
Organism: Malaciobacter marinus (Prokaryotes > Bacteria > Campylobacterota > Malaciobacter)
Genes are placed on KEGG's reference pathway by orthology. The organism may not use every step.
Class: Metabolism > Metabolism of cofactors and vitamins

[Biotin biosynthesis, pimeloyl-ACP/CoA => biotin (module M00123, complete in this genome)]
(1) Pimeloyl-[acyl-carrier protein] => 8-Amino-7-oxononanoate. Pimeloyl-[acyl-carrier protein] + L-Alanine <=> 8-Amino-7-oxononanoate + Acyl-carrier protein + CO2 (R10124, EC 2.3.1.47). Catalysed by 8-amino-7-oxononanoate synthase: bioF (AMRN_2474).
(2) New starting compound: Pimeloyl-CoA => 8-Amino-7-oxononanoate. Pimeloyl-CoA + L-Alanine <=> 8-Amino-7-oxononanoate + CoA + CO2 (R03210, EC 2.3.1.47). Catalysed by 8-amino-7-oxononanoate synthase: bioF.
(3) 8-Amino-7-oxononanoate => 7,8-Diaminononanoate. S-Adenosyl-L-methionine + 8-Amino-7-oxononanoate <=> S-Adenosyl-4-methylthio-2-oxobutanoate + 7,8-Diaminononanoate (R03231, EC 2.6.1.62). Catalysed by adenosylmethionine---8-amino-7-oxononanoate aminotransferase: bioA (AMRN_2084).
(4) 7,8-Diaminononanoate => Dethiobiotin. ATP + 7,8-Diaminononanoate + CO2 <=> ADP + Orthophosphate + Dethiobiotin (R03182, EC 6.3.3.3). Catalysed by dethiobiotin synthetase: bioD (AMRN_2231).
(5) Dethiobiotin => Biotin. Dethiobiotin + Sulfur donor + 2 S-Adenosyl-L-methionine + 2 e- + 2 H+ <=> Biotin + 2 L-Methionine + 2 5'-Deoxyadenosine (R01078, EC 2.8.1.6). Catalysed by biotin synthase: bioB (AMRN_2678).

[Pimeloyl-ACP biosynthesis, BioC-BioH pathway, malonyl-ACP => pimeloyl-ACP (module M00572, partly present)]
(1) Malonyl-[acyl-carrier protein] => Malonyl-[acp] methyl ester. S-Adenosyl-L-methionine + Malonyl-[acyl-carrier protein] <=> S-Adenosyl-L-homocysteine + Malonyl-[acp] methyl ester (R09543, EC 2.1.1.197). Catalysed by malonyl-CoA O-methyltransferase: AMRN_2767.
(2) Malonyl-[acp] methyl ester => 3-Ketoglutaryl-[acp] methyl ester. Malonyl-[acp] methyl ester + Malonyl-[acyl-carrier protein] <=> 3-Ketoglutaryl-[acp] methyl ester + CO2 + Acyl-carrier protein (R10115, EC 2.3.1.179). Catalysed by 3-oxoacyl-[acyl-carrier-protein] synthase II: fabF (AMRN_0380).
(3) 3-Ketoglutaryl-[acp] methyl ester => 3-Hydroxyglutaryl-[acp] methyl ester. 3-Ketoglutaryl-[acp] methyl ester + NADPH + H+ <=> 3-Hydroxyglutaryl-[acp] methyl ester + NADP+ (R10116, EC 1.1.1.100). Catalysed by 3-oxoacyl-[acyl-carrier protein] reductase: fabG (AMRN_0382), AMRN_0784.
(4) 3-Hydroxyglutaryl-[acp] methyl ester => Enoylglutaryl-[acp] methyl ester. 3-Hydroxyglutaryl-[acp] methyl ester <=> Enoylglutaryl-[acp] methyl ester + H2O (R10117, EC 4.2.1.59). Catalysed by 3-hydroxyacyl-[acyl-carrier-protein] dehydratase: fabZ (AMRN_2712).
(5) Enoylglutaryl-[acp] methyl ester => Glutaryl-[acp] methyl ester. Enoylglutaryl-[acp] methyl ester + NADPH + H+ <=> Glutaryl-[acp] methyl ester + NADP+ (R10118, EC 1.3.1.10). Catalysed by enoyl-[acyl-carrier protein] reductase I: fabI (AMRN_0303).
(6) Glutaryl-[acp] methyl ester => 3-Ketopimeloyl-[acp] methyl ester. Glutaryl-[acp] methyl ester + Malonyl-[acyl-carrier protein] <=> 3-Ketopimeloyl-[acp] methyl ester + CO2 + Acyl-carrier protein (R10119, EC 2.3.1.179). Catalysed by 3-oxoacyl-[acyl-carrier-protein] synthase II: fabF.
(7) 3-Ketopimeloyl-[acp] methyl ester => 3-Hydroxypimeloyl-[acp] methyl ester. 3-Ketopimeloyl-[acp] methyl ester + NADPH + H+ <=> 3-Hydroxypimeloyl-[acp] methyl ester + NADP+ (R10120, EC 1.1.1.100). Catalysed by 3-oxoacyl-[acyl-carrier protein] reductase: fabG, AMRN_0784.
(8) 3-Hydroxypimeloyl-[acp] methyl ester => Enoylpimeloyl-[acp] methyl ester. 3-Hydroxypimeloyl-[acp] methyl ester <=> Enoylpimeloyl-[acp] methyl ester + H2O (R10121, EC 4.2.1.59). Catalysed by 3-hydroxyacyl-[acyl-carrier-protein] dehydratase: fabZ.
(9) Enoylpimeloyl-[acp] methyl ester => Pimeloyl-[acyl-carrier protein] methyl ester. Enoylpimeloyl-[acp] methyl ester + NADPH + H+ <=> Pimeloyl-[acyl-carrier protein] methyl ester + NADP+ (R10122, EC 1.3.1.10). Catalysed by enoyl-[acyl-carrier protein] reductase I: fabI.
(10) Pimeloyl-[acyl-carrier protein] methyl ester => Pimeloyl-[acyl-carrier protein]. Reaction R09725. No gene is listed for this step.

[Further reactions]
8-Amino-7-(carboxyamino)nonanoate => Dethiobiotin. 8-Amino-7-(carboxyamino)nonanoate + ATP <=> Dethiobiotin + ADP + Orthophosphate (R12934, EC 6.3.3.3). Catalysed by dethiobiotin synthetase: bioD.
Biotin => Biotinyl-5'-AMP. ATP + Biotin <=> Diphosphate + Biotinyl-5'-AMP (R01074, EC 6.3.4.15). Catalysed by BirA family transcriptional regulator, biotin operon repressor / biotin---[acetyl-CoA-carboxylase] ligase: birA (AMRN_2048).
Biotinyl-5'-AMP => Holo-[carboxylase]. Biotinyl-5'-AMP + Apo-[carboxylase] <=> AMP + Holo-[carboxylase] (R05145, EC 6.3.4.15). Catalysed by BirA family transcriptional regulator, biotin operon repressor / biotin---[acetyl-CoA-carboxylase] ligase: birA.

[Modules complete in this genome]
Biotin biosynthesis, pimeloyl-ACP/CoA => biotin (M00123)
